GYG2
Organism: Homo sapiens

Predicted complexes listed under this subunit:
MID1, GYG2, STBD1, EPM2A [hu.MAP]
EPM2A, MID1, GYG2, STBD1 [hu.MAP]
GYG2, STBD1, EPM2A, PPP1R3C [hu.MAP]
EPM2A, GYG2, STBD1, PPP1R3C [hu.MAP]
GYG2, STBD1, EPM2A, GYS1, GYG1, NANOS1, PPP1R3C [hu.MAP2]
EPM2A, GYG2, STBD1, GYS1, GYG1, NANOS1, PPP1R3C [hu.MAP2]
GYG2, STBD1, PYGL, PYGB, AGL, GYS2, PPP1R3F, PPP1R3C [hu.MAP3]
PGRMC1, GYG2, GYS1, GYG1, GYS2, CNPPD1 [Compleat, NetworkBlast]
GYG2, STBD1, EPM2A, GYS1, GYG1, GYS2, NANOS1, PPP1R3C [hu.MAP2]
EPM2A, GYG2, STBD1, GYS1, GYG1, GYS2, NANOS1, PPP1R3C [hu.MAP2]
GYG2, STBD1, PPP1R3D, PYGL, PYGB, AGL, GYS2, PPP1R3F, PPP1R3C [hu.MAP3]
GYG2, STBD1, PPP1R3D, PYGL, PYGB, AGL, GYS2, PPP1R3F, PPP1R3B, PPP1R3C [hu.MAP3]
GYG2, STBD1, PPP1R3D, PYGL, PYGB, PYGM, AGL, GYS2, PPP1R3F, PPP1R3B, NANOS1, PPP1R3C [hu.MAP3]
GYG2, STBD1, PPP1R3D, AMY2A, PYGL, PYGB, GYS1, AGL, GYG1, GYS2, GBE1, PPP1R3F, PPP1R3B, PPP1R3C [hu.MAP3]
GYG2, STBD1, PPP1R3D, PYGL, PYGB, PYGM, GYS1, AGL, GYG1, GYS2, GBE1, PPP1R3F, PPP1R3B, NANOS1, PPP1R3C [hu.MAP3]